Clusters of the STRING functional association network
Organism: Streptomyces venezuelae ATCC 10712

Mixed, incl. Multi antimicrobial extrusion protein, and Uncharacterised protein family UPF0012, conserved site: SVEN_0946, SVEN_1499, SVEN_3580, SVEN_3581, SVEN_3687, SVEN_6875
Mixed, incl. Glycerophosphoryl diester phosphodiesterase family, and MFS/sugar transport protein: SVEN_0335, SVEN_0336, SVEN_0337, SVEN_1008, SVEN_1009, SVEN_1010, SVEN_1011
De novo IMP biosynthetic process: purD, purF, purM, purN, purH
Mostly uncharacterized, incl. Helix_turn_helix ASNC type, and Extracellular vesicle: SVEN_0224, SVEN_0869, SVEN_0870, SVEN_0871, SVEN_1977, SVEN_1978, SVEN_2050, SVEN_2051, SVEN_2345, SVEN_2346, SVEN_2347, SVEN_2348, SVEN_2349, SVEN_2350, SVEN_2352, SVEN_2406, SVEN_2408, SVEN_2685, SVEN_2686, SVEN_2687, SVEN_2688, SVEN_3017, SVEN_3018, SVEN_3778, SVEN_3779, SVEN_3780, SVEN_3861, SVEN_3863, SVEN_3864, dtd, SVEN_3934, SVEN_4144, SVEN_4145, SVEN_4146, SVEN_4147, SVEN_4148, SVEN_4149, SVEN_4150, SVEN_4151, SVEN_4152, SVEN_4614, SVEN_4615, SVEN_4616, SVEN_4617, SVEN_4692, SVEN_7201, SVEN_7202, SVEN_7404
Mixed, incl. Helix_turn_helix ASNC type, and Extracellular vesicle: SVEN_0224, SVEN_0869, SVEN_0870, SVEN_0871, SVEN_1977, SVEN_1978, SVEN_2345, SVEN_2346, SVEN_2347, SVEN_2348, SVEN_2349, SVEN_2350, SVEN_2352, SVEN_2406, SVEN_2408, SVEN_2685, SVEN_2686, SVEN_2687, SVEN_2688, SVEN_3778, SVEN_3779, SVEN_3780, dtd, SVEN_3934, SVEN_4614, SVEN_4615, SVEN_4616, SVEN_4617, SVEN_4692, SVEN_7201, SVEN_7202
Mostly uncharacterized, incl. Extracellular vesicle, and SLBB domain: SVEN_2345, SVEN_2346, SVEN_2347, SVEN_2348, SVEN_2349, SVEN_2350, SVEN_2352, SVEN_2406, SVEN_2408, SVEN_3778, SVEN_3779, SVEN_3780, dtd, SVEN_3934, SVEN_4614, SVEN_4615, SVEN_4616, SVEN_4617, SVEN_4692
Mixed, incl. SLBB domain, and YceI-like domain: SVEN_2345, SVEN_2346, SVEN_2347, SVEN_2348, SVEN_2349, SVEN_2350, SVEN_2352, SVEN_4692
Mixed, incl. Transcription regulators MarR/SlyA-like, and Sugar (and other) transporter: SVEN_3778, SVEN_3779, SVEN_3780, SVEN_4614, SVEN_4615, SVEN_4616, SVEN_4617
Helix_turn_helix ASNC type, and Senescence marker protein-30 (SMP-30): SVEN_0224, SVEN_0869, SVEN_0870, SVEN_0871, SVEN_1977, SVEN_1978, SVEN_2685, SVEN_2686, SVEN_2687, SVEN_2688
Helix_turn_helix ASNC type, and Transmembrane secretion effector: SVEN_0224, SVEN_2685, SVEN_2686, SVEN_2687, SVEN_2688
Helix_turn_helix ASNC type, and Senescence marker protein-30 (SMP-30): SVEN_0869, SVEN_0870, SVEN_0871, SVEN_1977, SVEN_1978
Mostly uncharacterized, incl. Aldo/keto reductase family, and Purine nucleobase transport: SVEN_2050, SVEN_2051, SVEN_3017, SVEN_3018, SVEN_3861, SVEN_3863, SVEN_3864, SVEN_4144, SVEN_4145, SVEN_4146, SVEN_4147, SVEN_4148, SVEN_4149, SVEN_4150, SVEN_4151, SVEN_4152, SVEN_7404
Mixed, incl. Purine nucleobase transport, and P-type ATPase, haloacid dehalogenase domain: SVEN_4144, SVEN_4145, SVEN_4146, SVEN_4147, SVEN_4148, SVEN_4149
Mixed, incl. TipAS antibiotic-recognition domain, and Aryl-alcohol dehydrogenase (NADP+) activity: SVEN_2050, SVEN_2051, SVEN_3017, SVEN_3018, SVEN_3861, SVEN_3863, SVEN_3864, SVEN_7404
Mostly uncharacterized, incl. Ribonuclease, and Bacterial CdiA-CT RNAse A domain: SVEN_1058, SVEN_1059, SVEN_1060, SVEN_1062, SVEN_1063, SVEN_1064, SVEN_1065, SVEN_1066, SVEN_1067, SVEN_1068, fmt, SVEN_1070, SVEN_1654, SVEN_3565, SVEN_3566, SVEN_3567, SVEN_3568, SVEN_3569, apeB, SVEN_3571, SVEN_3573, SVEN_3574, SVEN_3575, SVEN_3576, SVEN_4520, SVEN_4521, SVEN_4522
Mostly uncharacterized, incl. Ribonuclease, and Pirin: SVEN_1654, SVEN_3565, SVEN_3566, SVEN_3567, SVEN_3568, SVEN_3569, apeB, SVEN_3571, SVEN_4520, SVEN_4521, SVEN_4522
Mixed, incl. Pirin, and SseB protein N-terminal domain: SVEN_3565, SVEN_3566, SVEN_3568, SVEN_3569, apeB
Mixed, incl. Bacterial CdiA-CT RNAse A domain, and ESAT-6-like superfamily: SVEN_1058, SVEN_1059, SVEN_1060, SVEN_1062, SVEN_1063, SVEN_1064, SVEN_1065, SVEN_1066, SVEN_1067, SVEN_1068, fmt, SVEN_1070
Mixed, incl. NusB family, and Ribonuclease: SVEN_1058, SVEN_1059, SVEN_1060, SVEN_1068, fmt, SVEN_1070
Bacterial CdiA-CT RNAse A domain, and ESAT-6-like superfamily: SVEN_1062, SVEN_1063, SVEN_1064, SVEN_1066, SVEN_1067
Mixed, incl. MacB, ATP-binding domain, and ABC3 transporter permease protein domain: SVEN_0465, SVEN_0466, SVEN_0467, SVEN_0468, SVEN_0469, SVEN_0470, SVEN_0471, SVEN_0693, SVEN_0694, SVEN_0695, SVEN_0696, SVEN_0697, SVEN_2454, SVEN_2455, SVEN_2456, SVEN_2457, SVEN_2458, SVEN_2459, SVEN_2892, SVEN_2893, SVEN_2929, SVEN_2930, SVEN_3285, SVEN_3286, SVEN_3306, SVEN_3307, SVEN_3593, SVEN_3594, SVEN_3595, SVEN_3596, SVEN_3597, SVEN_3815, SVEN_3816, SVEN_3817, SVEN_3818, SVEN_3819, SVEN_3820, SVEN_4604, SVEN_4605, SVEN_4606, SVEN_4702, SVEN_4703, SVEN_4704, SVEN_5544, SVEN_5761, SVEN_5762, SVEN_5763, SVEN_6271, SVEN_6272, SVEN_6666, SVEN_6667, SVEN_6668, SVEN_7370, SVEN_7371, SVEN_7372, SVEN_7373, SVEN_7374, SVEN_7375
Mixed, incl. MacB, ATP-binding domain, and ABC3 transporter permease protein domain: SVEN_0465, SVEN_0466, SVEN_0467, SVEN_0468, SVEN_0469, SVEN_0470, SVEN_0471, SVEN_0693, SVEN_0694, SVEN_0695, SVEN_0696, SVEN_0697, SVEN_2454, SVEN_2455, SVEN_2456, SVEN_2457, SVEN_2458, SVEN_2459, SVEN_2892, SVEN_2893, SVEN_2929, SVEN_2930, SVEN_3285, SVEN_3286, SVEN_3306, SVEN_3307, SVEN_3593, SVEN_3594, SVEN_3595, SVEN_3596, SVEN_3597, SVEN_4604, SVEN_4605, SVEN_4606, SVEN_4702, SVEN_4703, SVEN_4704, SVEN_5544, SVEN_5761, SVEN_5762, SVEN_5763, SVEN_6271, SVEN_6272, SVEN_6666, SVEN_6667, SVEN_6668, SVEN_7370, SVEN_7371, SVEN_7372, SVEN_7373, SVEN_7374, SVEN_7375
Mixed, incl. MacB, ATP-binding domain, and ABC3 transporter permease protein domain: SVEN_0465, SVEN_0466, SVEN_0467, SVEN_0468, SVEN_0469, SVEN_0470, SVEN_0471, SVEN_0693, SVEN_0694, SVEN_0695, SVEN_0696, SVEN_0697, SVEN_2454, SVEN_2455, SVEN_2456, SVEN_2457, SVEN_2458, SVEN_2459, SVEN_2892, SVEN_2893, SVEN_2929, SVEN_2930, SVEN_3285, SVEN_3286, SVEN_3306, SVEN_3307, SVEN_3593, SVEN_3594, SVEN_3595, SVEN_3596, SVEN_3597, SVEN_4702, SVEN_4703, SVEN_4704, SVEN_5544, SVEN_5761, SVEN_5762, SVEN_5763, SVEN_6271, SVEN_6272, SVEN_7370, SVEN_7371, SVEN_7372, SVEN_7373, SVEN_7374, SVEN_7375
Mixed, incl. MacB, ATP-binding domain, and ABC3 transporter permease protein domain: SVEN_0465, SVEN_0466, SVEN_0467, SVEN_0468, SVEN_0469, SVEN_0470, SVEN_0471, SVEN_0693, SVEN_0694, SVEN_0695, SVEN_0696, SVEN_0697, SVEN_2454, SVEN_2455, SVEN_2456, SVEN_2457, SVEN_2458, SVEN_2459, SVEN_2892, SVEN_2893, SVEN_2929, SVEN_2930, SVEN_3285, SVEN_3286, SVEN_3306, SVEN_3307, SVEN_4702, SVEN_4703, SVEN_4704, SVEN_5544, SVEN_5761, SVEN_5762, SVEN_5763, SVEN_6271, SVEN_6272, SVEN_7370, SVEN_7371, SVEN_7372, SVEN_7373, SVEN_7374, SVEN_7375
Mixed, incl. ABC3 transporter permease protein domain, and MacB, ATP-binding domain: SVEN_0465, SVEN_0466, SVEN_0467, SVEN_0468, SVEN_0469, SVEN_0470, SVEN_0471, SVEN_0693, SVEN_0694, SVEN_0695, SVEN_0696, SVEN_0697, SVEN_2454, SVEN_2455, SVEN_2456, SVEN_2457, SVEN_2458, SVEN_2459, SVEN_2892, SVEN_2893, SVEN_2929, SVEN_2930, SVEN_3285, SVEN_3286, SVEN_3306, SVEN_3307, SVEN_5544, SVEN_6271, SVEN_6272, SVEN_7370, SVEN_7371, SVEN_7372, SVEN_7373, SVEN_7374, SVEN_7375
Mixed, incl. ABC3 transporter permease protein domain, and MacB, ATP-binding domain: SVEN_0465, SVEN_0466, SVEN_0467, SVEN_0468, SVEN_0469, SVEN_0470, SVEN_0471, SVEN_0693, SVEN_0694, SVEN_0695, SVEN_0696, SVEN_0697, SVEN_2892, SVEN_2893, SVEN_2929, SVEN_2930, SVEN_3285, SVEN_3286, SVEN_3306, SVEN_3307, SVEN_6271, SVEN_6272, SVEN_7370, SVEN_7371, SVEN_7372, SVEN_7373, SVEN_7374, SVEN_7375
ABC3 transporter permease protein domain, and MacB, ATP-binding domain: SVEN_0693, SVEN_0694, SVEN_0695, SVEN_0696, SVEN_0697, SVEN_2892, SVEN_2893, SVEN_2929, SVEN_2930, SVEN_3285, SVEN_3286, SVEN_3306, SVEN_3307, SVEN_6271, SVEN_6272
FtsX-like permease family, and MacB, ATP-binding domain: SVEN_2892, SVEN_2893, SVEN_2929, SVEN_2930, SVEN_6271, SVEN_6272
Mixed, incl. SHOCT domain, and Heme catabolic process: SVEN_0693, SVEN_0694, SVEN_0695, SVEN_0696, SVEN_0697
Mixed, incl. MacB-like periplasmic core domain, and Peptidoglycan binding-like: SVEN_0465, SVEN_0466, SVEN_0467, SVEN_0468, SVEN_0469, SVEN_0470, SVEN_0471, SVEN_7370, SVEN_7371, SVEN_7372, SVEN_7373, SVEN_7374, SVEN_7375
Mixed, incl. MacB-like periplasmic core domain, and Phosphorelay response regulator activity: SVEN_0465, SVEN_0466, SVEN_0467, SVEN_0468, SVEN_0469, SVEN_0470, SVEN_0471
Mixed, incl. HlyD family secretion protein, and MacB-like periplasmic core domain: SVEN_7370, SVEN_7371, SVEN_7372, SVEN_7373, SVEN_7374, SVEN_7375
IMP dehydrogenase activity, and GMP biosynthesis: SVEN_1057, SVEN_2904, guaB, SVEN_4456, guaA
ABC3 transporter permease protein domain, and MacB, ATP-binding domain: SVEN_2456, SVEN_2457, SVEN_2458, SVEN_2459, SVEN_5544
Mixed, incl. MacB, ATP-binding domain, and Transcription regulator PadR, N-terminal: SVEN_4702, SVEN_4703, SVEN_4704, SVEN_5761, SVEN_5762, SVEN_5763
